One subsystem of EMBL GEMs Nocardioides dokdonensis FR1436, a genome-scale metabolic model of Nocardioides dokdonensis FR1436: 108 reactions and 20 genes.
The model file names no subsystems; reactions are grouped by the subsystem or pathway that their identifiers have in BiGG, VMH, KEGG or MetaCyc, so a group may be only a fragment of its pathway.

reaction | equation | compartment | EC | gene rule | PMID
2-acyl-glycerophospho-ethanolamine acyltransferase (n-C12:0) | 2-Acyl-sn-glycero-3-phosphoethanolamine (n-C12:0) + ATP + Dodecanoate (n-C12:0) → AMP + Phosphatidylethanolamine (didodecanoyl, n-C12:0) + Diphosphate | cytosol | - | WP_068112973.1 or WP_068114581.1 | -
2-acyl-glycerophospho-ethanolamine acyltransferase (n-C14:0) | 2-Acyl-sn-glycero-3-phosphoethanolamine (n-C14:0) + ATP + Tetradecanoate (n-C14:0) → AMP + Phosphatidylethanolamine (ditetradecanoyl, n-C14:0) + Diphosphate | cytosol | - | WP_068112973.1 or WP_068114581.1 | -
2-acyl-glycerophospho-ethanolamine acyltransferase (n-C14:1) | 2-Acyl-sn-glycero-3-phosphoethanolamine (n-C14:1) + ATP + Tetradecenoate (n-C14:1) → AMP + Phosphatidylethanolamine (ditetradec-7-enoyl, n-C14:1) + Diphosphate | cytosol | - | WP_068112973.1 or WP_068114581.1 | -
2-acyl-glycerophospho-ethanolamine acyltransferase (n-C16:1) | 2-Acyl-sn-glycero-3-phosphoethanolamine (n-C16:1) + ATP + Hexadecenoate (n-C16:1) → AMP + Phosphatidylethanolamine (dihexadec-9enoyl, n-C16:1) + Diphosphate | cytosol | - | WP_068112973.1 or WP_068114581.1 | -
2-acyl-glycerophospho-ethanolamine acyltransferase (n-C18:1) | 2-Acyl-sn-glycero-3-phosphoethanolamine (n-C18:1) + ATP + Octadecenoate (n-C18:1) → AMP + Phosphatidylethanolamine (dioctadec-11-enoyl, n-C18:1) + Diphosphate | cytosol | - | WP_068112973.1 or WP_068114581.1 | -
2-acyl-glycerophospho-glycerol acyltransferase (n-C12:0) | 2-Acyl-sn-glycero-3-phosphoglycerol (n-C12:0) + ATP + Dodecanoate (n-C12:0) → AMP + Phosphatidylglycerol (didodecanoyl, n-C12:0) + Diphosphate | cytosol | - | WP_068112973.1 or WP_068114581.1 | -
2-acyl-glycerophospho-glycerol acyltransferase (n-C14:0) | 2-Acyl-sn-glycero-3-phosphoglycerol (n-C14:0) + ATP + Tetradecanoate (n-C14:0) → AMP + Phosphatidylglycerol (ditetradecanoyl, n-C14:0) + Diphosphate | cytosol | - | WP_068112973.1 or WP_068114581.1 | -
2-acyl-glycerophospho-glycerol acyltransferase (n-C14:1) | 2-Acyl-sn-glycero-3-phosphoglycerol (n-C14:1) + ATP + Tetradecenoate (n-C14:1) → AMP + Phosphatidylglycerol (ditetradec-7-enoyl, n-C14:1) + Diphosphate | cytosol | - | WP_068112973.1 or WP_068114581.1 | -
2-acyl-glycerophospho-glycerol acyltransferase (n-C16:1) | 2-Acyl-sn-glycero-3-phosphoglycerol (n-C16:1) + ATP + Hexadecenoate (n-C16:1) → AMP + Phosphatidylglycerol (dihexadec-9-enoyl, n-C16:1) + Diphosphate | cytosol | - | WP_068112973.1 or WP_068114581.1 | -
Aldose reductase (acetol) | Acetol + H+ + NADH → (R)-Propane-1,2-diol + NAD+ | cytosol | - | - | -
Diacylglycerol kinase (n-C12:0) | 1,2-Diacyl-sn-glycerol (didodecanoyl, n-C12:0) + ATP → ADP + H+ + 1,2-didodecanoyl-sn-glycerol 3-phosphate | cytosol | - | WP_084528036.1 | -
CDP-diacylglycerol synthetase (n-C12:0) | CTP + H+ + 1,2-didodecanoyl-sn-glycerol 3-phosphate → CDP-1,2-didodecanoylglycerol + Diphosphate | cytosol | 2.7.7.41 | - | -
Phosphatidylglycerol synthase (n-C12:0) | CDP-1,2-didodecanoylglycerol + Glycerol 3-phosphate → CMP + H+ + Phosphatidylglycerophosphate (didodecanoyl, n-C12:0) | cytosol | 2.7.8.5 | - | -
Diacylglycerol kinase (n-C14:0) | 1,2-Diacyl-sn-glycerol (ditetradecanoyl, n-C14:0) + ATP → ADP + H+ + 1,2-ditetradecanoyl-sn-glycerol 3-phosphate | cytosol | - | WP_084528036.1 | -
CDP-diacylglycerol synthetase (n-C14:0) | CTP + H+ + 1,2-ditetradecanoyl-sn-glycerol 3-phosphate → CDP-1,2-ditetradecanoylglycerol + Diphosphate | cytosol | 2.7.7.41 | - | -
Phosphatidylglycerol synthase (n-C14:0) | CDP-1,2-ditetradecanoylglycerol + Glycerol 3-phosphate → CMP + H+ + Phosphatidylglycerophosphate (ditetradecanoyl, n-C14:0) | cytosol | - | - | -
Diacylglycerol kinase (n-C14:1) | 1,2-Diacyl-sn-glycerol (ditetradec-7-enoyl, n-C14:1) + ATP → ADP + H+ + 1,2-ditetradec-7-enoyl-sn-glycerol 3-phosphate | cytosol | - | WP_084528036.1 | -
CDP-diacylglycerol synthetase (n-C14:1) | CTP + H+ + 1,2-ditetradec-7-enoyl-sn-glycerol 3-phosphate → CDP-1,2-ditetradec-7-enoylglycerol + Diphosphate | cytosol | 2.7.7.41 | - | -
Phosphatidylglycerol synthase (n-C14:1) | CDP-1,2-ditetradec-7-enoylglycerol + Glycerol 3-phosphate → CMP + H+ + Phosphatidylglycerophosphate (ditetradec-7-enoyl, n-C14:1) | cytosol | - | - | -
Diacylglycerol kinase (n-C16:0) | 1,2-Diacyl-sn-glycerol (dihexadecanoyl, n-C16:0) + ATP → ADP + H+ + 1,2-dihexadecanoyl-sn-glycerol 3-phosphate | cytosol | 2.7.1.107 | WP_068109199.1 or WP_084528036.1 | -
CDP-diacylglycerol synthetase (n-C16:0) | CTP + H+ + 1,2-dihexadecanoyl-sn-glycerol 3-phosphate → CDP-1,2-dihexadecanoylglycerol + Diphosphate | cytosol | 2.7.7.41 | WP_068110226.1 | -
Phosphatidylglycerol synthase (n-C16:0) | CDP-1,2-dihexadecanoylglycerol + Glycerol 3-phosphate → CMP + H+ + Phosphatidylglycerophosphate (dihexadecanoyl, n-C16:0) | cytosol | 2.7.8.5 | WP_068111062.1 or WP_068111898.1 | -
Phosphatidylglycerol phosphate phosphatase (n-C16:0) | H2O + Phosphatidylglycerophosphate (dihexadecanoyl, n-C16:0) → Phosphatidylglycerol (dihexadecanoyl, n-C16:0) + Phosphate | cytosol | 3.1.3.27 | - | -
Phosphatidylserine syntase (n-C16:0) | CDP-1,2-dihexadecanoylglycerol + L-Serine → CMP + H+ + Phosphatidylserine (dihexadecanoyl, n-C16:0) | cytosol | 2.7.8.8 | - | -
Phosphatidylserine decarboxylase (n-C16:0) | H+ + Phosphatidylserine (dihexadecanoyl, n-C16:0) → CO2 + Phosphatidylethanolamine (dihexadecanoyl, n-C16:0) | cytosol | 4.1.1.65 | - | -
Diacylglycerol kinase (n-C16:1) | 1,2-Diacyl-sn-glycerol (dihexadec-9-enoyl, n-C16:1) + ATP → ADP + H+ + 1,2-dihexadec-9-enoyl-sn-glycerol 3-phosphate | cytosol | - | WP_084528036.1 | -
CDP-diacylglycerol synthetase (n-C16:1) | CTP + H+ + 1,2-dihexadec-9-enoyl-sn-glycerol 3-phosphate → CDP-1,2-dihexadec-9-enoylglycerol + Diphosphate | cytosol | 2.7.7.41 | - | -
Phosphatidylglycerol synthase (n-C16:1) | CDP-1,2-dihexadec-9-enoylglycerol + Glycerol 3-phosphate → CMP + H+ + Phosphatidylglycerophosphate (dihexadec-9-enoyl, n-C16:1) | cytosol | 2.7.8.5 | - | -
Diacylglycerol kinase (n-C18:1) | 1,2-Diacyl-sn-glycerol (dioctadec-11-enoyl, n-C18:1) + ATP → ADP + H+ + 1,2-dioctadec-11-enoyl-sn-glycerol 3-phosphate | cytosol | - | WP_084528036.1 | -
CDP-diacylglycerol synthetase (n-C18:1) | CTP + H+ + 1,2-dioctadec-11-enoyl-sn-glycerol 3-phosphate → CDP-1,2-dioctadec-11-enoylglycerol + Diphosphate | cytosol | 2.7.7.41 | - | -
Phosphatidylglycerol synthase (n-C18:1) | CDP-1,2-dioctadec-11-enoylglycerol + Glycerol 3-phosphate → CMP + H+ + Phosphatidylglycerophosphate (dioctadec-11-enoyl, n-C18:1) | cytosol | 2.7.8.5 | - | -
Phosphatidylglycerol phosphate phosphatase (n-C18:1) | H2O + Phosphatidylglycerophosphate (dioctadec-11-enoyl, n-C18:1) → Phosphatidylglycerol (dioctadec-11-enoyl, n-C18:1) + Phosphate | cytosol | 3.1.3.27 | - | -
Lysophospholipase L2 (2-acylglycerophosphoethanolamine, n-C16:0) | 2-Acyl-sn-glycero-3-phosphoethanolamine (n-C16:0) + H2O → Sn-Glycero-3-phosphoethanolamine + H+ + Hexadecanoate (n-C16:0) | cytosol | 3.1.1.5 | WP_068106969.1 | -
Glycerophosphodiester phosphodiesterase (Glycerophosphoethanolamine) | Sn-Glycero-3-phosphoethanolamine + H2O → Ethanolamine + Glycerol 3-phosphate + H+ | cytosol | 3.1.4.46 | WP_068107656.1 or WP_068115100.1 or WP_084527006.1 or WP_084527192.1 | -
Glycerol-3-phosphate acyltransferase (C12:0) | Dodecanoyl-ACP (n-C12:0ACP) + Glycerol 3-phosphate → 1-dodecanoyl-sn-glycerol 3-phosphate + Acyl carrier protein | cytosol | 2.3.1.15 | - | -
1-tetradecanoyl-sn-glycerol 3-phosphate O-acyltransferase (n-C12:0) | 1-dodecanoyl-sn-glycerol 3-phosphate + Dodecanoyl-ACP (n-C12:0ACP) → Acyl carrier protein + 1,2-didodecanoyl-sn-glycerol 3-phosphate | cytosol | 2.3.1.51 | WP_084528163.1 | -
Glycerol-3-phosphate acyltransferase (C14:0) | Glycerol 3-phosphate + Myristoyl-ACP (n-C14:0ACP) → 1-tetradecanoyl-sn-glycerol 3-phosphate + Acyl carrier protein | cytosol | 2.3.1.15 | - | -
1-tetradecanoyl-sn-glycerol 3-phosphate O-acyltransferase (n-C14:0) | 1-tetradecanoyl-sn-glycerol 3-phosphate + Myristoyl-ACP (n-C14:0ACP) → Acyl carrier protein + 1,2-ditetradecanoyl-sn-glycerol 3-phosphate | cytosol | 2.3.1.51 | WP_084528163.1 | -
Glycerol-3-phosphate acyltransferase (C14:1) | Glycerol 3-phosphate + Cis-tetradec-7-enoyl-[acyl-carrier protein] (n-C14:1) → 1-tetradec-7-enoyl-sn-glycerol 3-phosphate + Acyl carrier protein | cytosol | 2.3.1.15 | - | -
1-tetradec-7-enoyl-sn-glycerol 3-phosphate O-acyltransferase (n-C14:1) | 1-tetradec-7-enoyl-sn-glycerol 3-phosphate + Cis-tetradec-7-enoyl-[acyl-carrier protein] (n-C14:1) → Acyl carrier protein + 1,2-ditetradec-7-enoyl-sn-glycerol 3-phosphate | cytosol | 2.3.1.51 | WP_084528163.1 | -
Glycerol-3-phosphate acyltransferase (C16:0) | Glycerol 3-phosphate + Palmitoyl-ACP (n-C16:0ACP) → 1-hexadecanoyl-sn-glycerol 3-phosphate + Acyl carrier protein | cytosol | 2.3.1.15 | - | -
1-hexadecanoyl-sn-glycerol 3-phosphate O-acyltransferase (n-C16:0) | 1-hexadecanoyl-sn-glycerol 3-phosphate + Palmitoyl-ACP (n-C16:0ACP) → Acyl carrier protein + 1,2-dihexadecanoyl-sn-glycerol 3-phosphate | cytosol | 2.3.1.51 | WP_068110527.1 or WP_068112983.1 or WP_068115060.1 or WP_084528163.1 | -
Glycerol-3-phosphate acyltransferase (C16:1) | Glycerol 3-phosphate + Cis-hexadec-9-enoyl-[acyl-carrier protein] (n-C16:1) → 1-hexadec-9-enoyl-sn-glycerol 3-phosphate + Acyl carrier protein | cytosol | 2.3.1.15 | - | -
1-hexadec-7-enoyl-sn-glycerol 3-phosphate O-acyltransferase (n-C16:1) | 1-hexadec-9-enoyl-sn-glycerol 3-phosphate + Cis-hexadec-9-enoyl-[acyl-carrier protein] (n-C16:1) → Acyl carrier protein + 1,2-dihexadec-9-enoyl-sn-glycerol 3-phosphate | cytosol | 2.3.1.51 | WP_084528163.1 | -
Glycerol-3-phosphate acyltransferase (C18:0) | Glycerol 3-phosphate + Octadecanoyl-ACP (n-C18:0ACP) → 1-octadecanoyl-sn-glycerol 3-phosphate + Acyl carrier protein | cytosol | 2.3.1.15 | - | -
1-octadecanoyl-sn-glycerol 3-phosphate O-acyltransferase (n-C18:0) | 1-octadecanoyl-sn-glycerol 3-phosphate + Octadecanoyl-ACP (n-C18:0ACP) → Acyl carrier protein + 1,2-dioctadecanoyl-sn-glycerol 3-phosphate | cytosol | 2.3.1.51 | WP_084528163.1 | -
CDP-diacylglycerol synthetase (n-C18:0) | CTP + H+ + 1,2-dioctadecanoyl-sn-glycerol 3-phosphate → CDP-1,2-dioctadecanoylglycerol + Diphosphate | cytosol | 2.7.7.41 | - | -
Phosphatidylglycerol synthase (n-C18:0) | CDP-1,2-dioctadecanoylglycerol + Glycerol 3-phosphate → CMP + H+ + Phosphatidylglycerophosphate (dioctadecanoyl, n-C18:0) | cytosol | 2.7.8.5 | - | -
Phosphatidylglycerol phosphate phosphatase (n-C18:0) | H2O + Phosphatidylglycerophosphate (dioctadecanoyl, n-C18:0) → Phosphatidylglycerol (dioctadecanoyl, n-C18:0) + Phosphate | cytosol | 3.1.3.27 | - | -
Phosphatidylserine syntase (n-C18:0) | CDP-1,2-dioctadecanoylglycerol + L-Serine → CMP + H+ + Phosphatidylserine (dioctadecanoyl, n-C18:0) | cytosol | 2.7.8.8 | - | -
Phosphatidylserine decarboxylase (n-C18:0) | H+ + Phosphatidylserine (dioctadecanoyl, n-C18:0) → CO2 + Phosphatidylethanolamine (dioctadecanoyl, n-C18:0) | cytosol | 4.1.1.65 | - | -
Glycerol-3-phosphate acyltransferase (C18:1) | Glycerol 3-phosphate + Cis-octadec-11-enoyl-[acyl-carrier protein] (n-C18:1) → 1-octadec-11-enoyl-sn-glycerol 3-phosphate + Acyl carrier protein | cytosol | 2.3.1.15 | - | -
1-octadec-7-enoyl-sn-glycerol 3-phosphate O-acyltransferase (n-C18:1) | 1-octadec-11-enoyl-sn-glycerol 3-phosphate + Cis-octadec-11-enoyl-[acyl-carrier protein] (n-C18:1) → Acyl carrier protein + 1,2-dioctadec-11-enoyl-sn-glycerol 3-phosphate | cytosol | 2.3.1.51 | WP_084528163.1 | -
Glycerol-3-phosphate dehydrogenase (NAD) | Glycerol 3-phosphate + NAD+ ⇌ Dihydroxyacetone phosphate + H+ + NADH | cytosol | 1.1.1.94 | WP_068107295.1 or WP_068110089.1 or WP_068110235.1 | -
2-acyl-glycerophospho-ethanolamine acyltransferase (n-C16:0) | 2-Acyl-sn-glycero-3-phosphoethanolamine (n-C16:0) + ATP + Hexadecanoate (n-C16:0) → AMP + Phosphatidylethanolamine (dihexadecanoyl, n-C16:0) + Diphosphate | cytosol | 2.3.1.40 | WP_068112973.1 or WP_068114581.1 | -
Lysophospholipase L2 (2-acylglycerophosphoethanolamine, n-C18:0) | 2-Acyl-sn-glycero-3-phosphoethanolamine (n-C18:0) + H2O → Sn-Glycero-3-phosphoethanolamine + H+ + Octadecanoate (n-C18:0) | cytosol | 3.1.1.5 | WP_068106969.1 | -
2-acyl-glycerophospho-ethanolamine acyltransferase (n-C18:0) | 2-Acyl-sn-glycero-3-phosphoethanolamine (n-C18:0) + ATP + Octadecanoate (n-C18:0) → AMP + Phosphatidylethanolamine (dioctadecanoyl, n-C18:0) + Diphosphate | cytosol | 2.3.1.40 | WP_068112973.1 or WP_068114581.1 | -
2-acyl-glycerophospho-glycerol acyltransferase (n-C18:0) | 2-Acyl-sn-glycero-3-phosphoglycerol (n-C18:0) + ATP + Octadecanoate (n-C18:0) → AMP + Phosphatidylglycerol (dioctadecanoyl, n-C18:0) + Diphosphate | cytosol | - | WP_068112973.1 or WP_068114581.1 | -
Lysophospholipase L2 (2-acylglycerophosphoglycerol, n-C18:0) | 2-Acyl-sn-glycero-3-phosphoglycerol (n-C18:0) + H2O → Glycerophosphoglycerol + H+ + Octadecanoate (n-C18:0) | cytosol | - | - | -
Glycerophosphodiester phosphodiesterase (Glycerophosphoglycerol) | Glycerophosphoglycerol + H2O → Glycerol + Glycerol 3-phosphate + H+ | cytosol | 3.1.4.46 | WP_084527192.1 | -
Phosphatidylglycerol phosphate phosphatase (periplasm, n-C14:0) | H2O + Phosphatidylglycerophosphate (didodecanoyl, n-C12:0) → Phosphatidylglycerol (didodecanoyl, n-C12:0) + Phosphate | periplasm | 3.1.3.27 | - | -
Cardiolipin synthase (periplasmic, n-C12:0) | 2 Phosphatidylglycerol (didodecanoyl, n-C12:0) ⇌ Cardiolipin (tetradodecanoyl, n-C12:0) + Glycerol | periplasm | - | WP_068115204.1 | -
Cardiolipin hydrolase (periplasm, n-C12:0) | Cardiolipin (tetradodecanoyl, n-C12:0) + H2O → H+ + 1,2-didodecanoyl-sn-glycerol 3-phosphate + Phosphatidylglycerol (didodecanoyl, n-C12:0) | periplasm | - | - | -
Phosphatidate phosphatase (periplasmic, n-C12:0) | H2O + 1,2-didodecanoyl-sn-glycerol 3-phosphate → 1,2-Diacyl-sn-glycerol (didodecanoyl, n-C12:0) + Phosphate | periplasm | - | - | -
Phospholipase A2 (phosphatidate, n-C12:0) (periplasm) | H2O + 1,2-didodecanoyl-sn-glycerol 3-phosphate → 1-dodecanoyl-sn-glycerol 3-phosphate + Dodecanoate (n-C12:0) + H+ | periplasm | 3.1.1.4 | - | -
Lysophospholipase L1 (2-acylglycerophosphotidate, n-C12:0) (periplasm) | 1-dodecanoyl-sn-glycerol 3-phosphate + H2O → Dodecanoate (n-C12:0) + Glycerol 3-phosphate + H+ | periplasm | 3.1.1.5 | - | -
Phospholipase A1 (phosphatidylglycerol, n-C12:0) (periplasm) | H2O + Phosphatidylglycerol (didodecanoyl, n-C12:0) → 2-Acyl-sn-glycero-3-phosphoglycerol (n-C12:0) + Dodecanoate (n-C12:0) + H+ | periplasm | - | - | -
Cardiolipin synthase (periplasmic, n-C14:0) | 2 Phosphatidylglycerol (ditetradecanoyl, n-C14:0) ⇌ Cardiolipin (tetratetradecanoyl, n-C14:0) + Glycerol | periplasm | - | WP_068115204.1 | -
Cardiolipin hydrolase (periplasm, n-C14:0) | Cardiolipin (tetratetradecanoyl, n-C14:0) + H2O → H+ + 1,2-ditetradecanoyl-sn-glycerol 3-phosphate + Phosphatidylglycerol (ditetradecanoyl, n-C14:0) | periplasm | - | - | -
Phosphatidate phosphatase (periplasmic, n-C14:0) | H2O + 1,2-ditetradecanoyl-sn-glycerol 3-phosphate → 1,2-Diacyl-sn-glycerol (ditetradecanoyl, n-C14:0) + Phosphate | periplasm | - | - | -
Phospholipase A2 (phosphatidate, n-C14:0) (periplasm) | H2O + 1,2-ditetradecanoyl-sn-glycerol 3-phosphate → 1-tetradecanoyl-sn-glycerol 3-phosphate + H+ + Tetradecanoate (n-C14:0) | periplasm | 3.1.1.4 | - | -
Lysophospholipase L1 (2-acylglycerophosphotidate, n-C14:0) (periplasm) | 1-tetradecanoyl-sn-glycerol 3-phosphate + H2O → Glycerol 3-phosphate + H+ + Tetradecanoate (n-C14:0) | periplasm | 3.1.1.5 | - | -
Phospholipase A1 (phosphatidylglycerol, n-C14:0) (periplasm) | H2O + Phosphatidylglycerol (ditetradecanoyl, n-C14:0) → 2-Acyl-sn-glycero-3-phosphoglycerol (n-C14:0) + H+ + Tetradecanoate (n-C14:0) | periplasm | - | - | -
Cardiolipin synthase (periplasmic, n-C14:1) | 2 Phosphatidylglycerol (ditetradec-7-enoyl, n-C14:1) ⇌ Cardiolipin (tetratetradec-7-enoyl, n-C14:1) + Glycerol | periplasm | - | WP_068115204.1 | -
Cardiolipin hydrolase (periplasm, n-C14:1) | Cardiolipin (tetratetradec-7-enoyl, n-C14:1) + H2O → H+ + 1,2-ditetradec-7-enoyl-sn-glycerol 3-phosphate + Phosphatidylglycerol (ditetradec-7-enoyl, n-C14:1) | periplasm | - | - | -
Phosphatidate phosphatase (periplasmic, n-C14:1) | H2O + 1,2-ditetradec-7-enoyl-sn-glycerol 3-phosphate → 1,2-Diacyl-sn-glycerol (ditetradec-7-enoyl, n-C14:1) + Phosphate | periplasm | - | - | -
Phospholipase A2 (phosphatidate, n-C14:1) (periplasm) | H2O + 1,2-ditetradec-7-enoyl-sn-glycerol 3-phosphate → 1-tetradec-7-enoyl-sn-glycerol 3-phosphate + H+ + Tetradecenoate (n-C14:1) | periplasm | 3.1.1.4 | - | -
Lysophospholipase L1 (2-acylglycerophosphotidate, n-C14:1) (periplasm) | 1-tetradec-7-enoyl-sn-glycerol 3-phosphate + H2O → Glycerol 3-phosphate + H+ + Tetradecenoate (n-C14:1) | periplasm | 3.1.1.5 | - | -
Phospholipase A1 (phosphatidylglycerol, n-C14:1) (periplasm) | H2O + Phosphatidylglycerol (ditetradec-7-enoyl, n-C14:1) → 2-Acyl-sn-glycero-3-phosphoglycerol (n-C14:1) + H+ + Tetradecenoate (n-C14:1) | periplasm | - | - | -
Cardiolipin synthase (periplasmic, n-C16:0) | 2 Phosphatidylglycerol (dihexadecanoyl, n-C16:0) ⇌ Cardiolipin (tetrahexadecanoyl, n-C16:0) + Glycerol | periplasm | - | WP_068115204.1 | -
Cardiolipin hydrolase (periplasm, n-C16:0) | Cardiolipin (tetrahexadecanoyl, n-C16:0) + H2O → H+ + 1,2-dihexadecanoyl-sn-glycerol 3-phosphate + Phosphatidylglycerol (dihexadecanoyl, n-C16:0) | periplasm | - | - | -
Phosphatidate phosphatase (periplasmic, n-C16:0) | H2O + 1,2-dihexadecanoyl-sn-glycerol 3-phosphate → 1,2-Diacyl-sn-glycerol (dihexadecanoyl, n-C16:0) + Phosphate | periplasm | 3.1.3.4 | - | -
Cardiolipin synthase (periplasmic, n-C16:1) | 2 Phosphatidylglycerol (dihexadec-9-enoyl, n-C16:1) ⇌ Cardiolipin (tetrahexadec-9-enoyl, n-C16:1) + Glycerol | periplasm | - | WP_068115204.1 | -
Cardiolipin hydrolase (periplasm, n-C16:1) | Cardiolipin (tetrahexadec-9-enoyl, n-C16:1) + H2O → H+ + 1,2-dihexadec-9-enoyl-sn-glycerol 3-phosphate + Phosphatidylglycerol (dihexadec-9-enoyl, n-C16:1) | periplasm | - | - | -
Phosphatidate phosphatase (periplasmic, n-C16:1) | H2O + 1,2-dihexadec-9-enoyl-sn-glycerol 3-phosphate → 1,2-Diacyl-sn-glycerol (dihexadec-9-enoyl, n-C16:1) + Phosphate | periplasm | - | - | -
Phospholipase A2 (phosphatidate, n-C16:1) (periplasm) | H2O + 1,2-dihexadec-9-enoyl-sn-glycerol 3-phosphate → 1-hexadec-9-enoyl-sn-glycerol 3-phosphate + H+ + Hexadecenoate (n-C16:1) | periplasm | - | - | -
Lysophospholipase L1 (2-acylglycerophosphotidate, n-C16:1) (periplasm) | 1-hexadec-9-enoyl-sn-glycerol 3-phosphate + H2O → Glycerol 3-phosphate + H+ + Hexadecenoate (n-C16:1) | periplasm | - | - | -
Phospholipase A1 (phosphatidylglycerol, n-C16:1) (periplasm) | H2O + Phosphatidylglycerol (dihexadec-9-enoyl, n-C16:1) → 2-Acyl-sn-glycero-3-phosphoglycerol (n-C16:1) + H+ + Hexadecenoate (n-C16:1) | periplasm | - | - | -
Cardiolipin synthase (periplasmic, n-C18:1) | 2 Phosphatidylglycerol (dioctadec-11-enoyl, n-C18:1) ⇌ Cardiolipin (tetraoctadec-11-enoyl, n-C18:1) + Glycerol | periplasm | - | WP_068115204.1 | -
Cardiolipin hydrolase (periplasm, n-C18:1) | Cardiolipin (tetraoctadec-11-enoyl, n-C18:1) + H2O → H+ + 1,2-dioctadec-11-enoyl-sn-glycerol 3-phosphate + Phosphatidylglycerol (dioctadec-11-enoyl, n-C18:1) | periplasm | - | - | -
Phosphatidate phosphatase (periplasmic, n-C18:1) | H2O + 1,2-dioctadec-11-enoyl-sn-glycerol 3-phosphate → 1,2-Diacyl-sn-glycerol (dioctadec-11-enoyl, n-C18:1) + Phosphate | periplasm | - | - | -
Phospholipase A2 (phosphatidate, n-C18:1) (periplasm) | H2O + 1,2-dioctadec-11-enoyl-sn-glycerol 3-phosphate → 1-octadec-11-enoyl-sn-glycerol 3-phosphate + H+ + Octadecenoate (n-C18:1) | periplasm | - | - | -
Lysophospholipase L1 (2-acylglycerophosphotidate, n-C18:1) (periplasm) | 1-octadec-11-enoyl-sn-glycerol 3-phosphate + H2O → Glycerol 3-phosphate + H+ + Octadecenoate (n-C18:1) | periplasm | - | - | -
Phosphatidylglycerol phosphate phosphatase (periplasm, n-C14:0) | H2O + Phosphatidylglycerophosphate (ditetradecanoyl, n-C14:0) → Phosphatidylglycerol (ditetradecanoyl, n-C14:0) + Phosphate | periplasm | - | - | -
Phosphatidylglycerol phosphate phosphatase (periplasm, n-C14:1) | H2O + Phosphatidylglycerophosphate (ditetradec-7-enoyl, n-C14:1) → Phosphatidylglycerol (ditetradec-7-enoyl, n-C14:1) + Phosphate | periplasm | - | - | -
Phosphatidylglycerol phosphate phosphatase (periplasm, n-C16:0) | H2O + Phosphatidylglycerophosphate (dihexadecanoyl, n-C16:0) → Phosphatidylglycerol (dihexadecanoyl, n-C16:0) + Phosphate | periplasm | 3.1.3.27 | - | -
Phosphatidylglycerol phosphate phosphatase (periplasm, n-C16:1) | H2O + Phosphatidylglycerophosphate (dihexadec-9-enoyl, n-C16:1) → Phosphatidylglycerol (dihexadec-9-enoyl, n-C16:1) + Phosphate | periplasm | 3.1.3.27 | - | -
Phospholipase A1 (phosphatidylethanolamine, n-C12:0) (periplasm) | H2O + Phosphatidylethanolamine (didodecanoyl, n-C12:0) → 2-Acyl-sn-glycero-3-phosphoethanolamine (n-C12:0) + Dodecanoate (n-C12:0) + H+ | periplasm | - | - | -
Phospholipase A1 (phosphatidylethanolamine, n-C14:0) (periplasm) | H2O + Phosphatidylethanolamine (ditetradecanoyl, n-C14:0) → 2-Acyl-sn-glycero-3-phosphoethanolamine (n-C14:0) + H+ + Tetradecanoate (n-C14:0) | periplasm | - | - | -
Phospholipase A1 (phosphatidylethanolamine, n-C14:1) (periplasm) | H2O + Phosphatidylethanolamine (ditetradec-7-enoyl, n-C14:1) → 2-Acyl-sn-glycero-3-phosphoethanolamine (n-C14:1) + H+ + Tetradecenoate (n-C14:1) | periplasm | - | - | -
Phospholipase A1 (phosphatidylethanolamine, n-C16:0) (periplasm) | H2O + Phosphatidylethanolamine (dihexadecanoyl, n-C16:0) → 2-Acyl-sn-glycero-3-phosphoethanolamine (n-C16:0) + H+ + Hexadecanoate (n-C16:0) | periplasm | 3.1.1.32 | - | -
Phospholipase A1 (phosphatidylethanolamine, n-C16:1) (periplasm) | H2O + Phosphatidylethanolamine (dihexadec-9enoyl, n-C16:1) → 2-Acyl-sn-glycero-3-phosphoethanolamine (n-C16:1) + H+ + Hexadecenoate (n-C16:1) | periplasm | - | - | -
Phospholipase A1 (phosphatidylethanolamine, n-C18:0) (periplasm) | H2O + Phosphatidylethanolamine (dioctadecanoyl, n-C18:0) → 2-Acyl-sn-glycero-3-phosphoethanolamine (n-C18:0) + H+ + Octadecanoate (n-C18:0) | periplasm | 3.1.1.32 | - | -
Phospholipase A1 (phosphatidylethanolamine, n-C18:1) (periplasm) | H2O + Phosphatidylethanolamine (dioctadec-11-enoyl, n-C18:1) → 2-Acyl-sn-glycero-3-phosphoethanolamine (n-C18:1) + H+ + Octadecenoate (n-C18:1) | periplasm | - | - | -
Phospholipase A1 (phosphatidylglycerol, n-C18:0) (periplasm) | H2O + Phosphatidylglycerol (dioctadecanoyl, n-C18:0) → 2-Acyl-sn-glycero-3-phosphoglycerol (n-C18:0) + H+ + Octadecanoate (n-C18:0) | periplasm | - | - | -
Phospholipase A2 (phosphatidate, n-C18:0) (periplasm) | H2O + 1,2-dioctadecanoyl-sn-glycerol 3-phosphate → 1-octadecanoyl-sn-glycerol 3-phosphate + H+ + Octadecanoate (n-C18:0) | periplasm | 3.1.1.4 | - | -
Lysophospholipase L1 (2-acylglycerophosphotidate, n-C18:0) (periplasm) | 1-octadecanoyl-sn-glycerol 3-phosphate + H2O → Glycerol 3-phosphate + H+ + Octadecanoate (n-C18:0) | periplasm | 3.1.1.5 | - | -
Sulfite reductase | 5 H+ + 3 NADH + Sulfite → 3 H2O + Hydrogen sulfide + 3 NAD+ | cytosol | - | - | -

Genes: WP_068112973.1, WP_068114581.1, WP_084528163.1, WP_068110527.1, WP_068112983.1, WP_068115060.1, WP_068115204.1, WP_084528036.1, WP_068109199.1, WP_068110226.1, WP_068107295.1, WP_068110089.1, WP_068110235.1, WP_068107656.1, WP_068115100.1, WP_084527006.1, WP_084527192.1, WP_068106969.1, WP_068111062.1, WP_068111898.1

Subsystem: Glycerophospholipid metabolism